Organism: Drosophila melanogaster

Inferred computationally, by protein orthology, from the curated human pathway; names of forms and residue numbers follow that pathway's proteins.

Steps in order:

Reaction 1: RUNX3 binds EP300
Reaction: RUNX3:CBFB + nej(2-2414) => RUNX3:CBFB:EP300
Location: nucleoplasm
Where:
  RUNX3:CBFB = complex of Bgb, run(1-415)
  RUNX3:CBFB:EP300 = complex of RUNX3:CBFB, nej(2-2414)
PMID: 24229708, 15138260
Follows, from another pathway: CBFB binds RUNX3
Next: step 2

Reaction 2: EP300 acetylates RUNX3
Reaction: RUNX3:CBFB:EP300 + 2 Ac-CoA => 2 CoA + Ac-K94,K171-RUNX3:CBFB:EP300
Location: nucleoplasm
Catalysed by: RUNX3:CBFB:EP300, protein-lysine-acetyltransferase activity (EC 2.3.1.48)
Activated by: Dimeric TGFB1 [extracellular region]
Where:
  Ac-CoA = acetyl-CoA(4-)
  CoA = coenzyme A(4-)
  Ac-K94,K171-RUNX3:CBFB:EP300 = complex of Ac-K94,K171-RUNX3:CBFB, nej(2-2414)
  Ac-K94,K171-RUNX3:CBFB = complex of Bgb, Ac-K94,K171-RUNX3
  Ac-K94,K171-RUNX3: with N6-acetyl-L-lysine at 94, N6-acetyl-L-lysine at 171
  Dimeric TGFB1 = complex of 2 dpp(279-390)
PMID: 24229708, 15138260
Next: step 3

Reaction 3: Acetylated RUNX3 binds to BRD2
Reaction: Ac-K94,K171-RUNX3:CBFB:EP300 + BRD2 homodimer => Ac-K94,K171-RUNX3:CBFB:EP300:BRD2
Location: nucleoplasm
Activated by: RAS85D:GTP [plasma membrane]
Where:
  BRD2 homodimer = complex of 2 Homologues of BRD2
  Homologues of BRD2 = any of fs(1)h, tbrd-1
  Ac-K94,K171-RUNX3:CBFB:EP300:BRD2 = complex of Ac-K94,K171-RUNX3:CBFB:EP300, BRD2 homodimer
  RAS85D:GTP = complex of GTP, RAS85D
PMID: 24229708
Next: step 4

Reaction 4: CCND1 binds RUNX3 and displaces EP300
Reaction: Ac-K94,K171-RUNX3:CBFB:EP300:BRD2 + CycD(1-295) => Ac-K94,K171-RUNX3:CBFB:BRD2:CCND1 + nej(2-2414)
Location: nucleoplasm
Where:
  Ac-K94,K171-RUNX3:CBFB:BRD2:CCND1 = complex of Ac-K94,K171-RUNX3:CBFB, CycD(1-295), BRD2 homodimer
PMID: 24229708
Next: step 5

Reaction 5: CCND1 recruits HDAC4 to RUNX3
Reaction: HDAC4 + Ac-K94,K171-RUNX3:CBFB:BRD2:CCND1 => Ac-K94,K171-RUNX3:CBFB:BRD2:CCND1:HDAC4
Location: nucleoplasm
Where:
  Ac-K94,K171-RUNX3:CBFB:BRD2:CCND1:HDAC4 = complex of HDAC4, Ac-K94,K171-RUNX3:CBFB:BRD2:CCND1
PMID: 24229708
Next: step 6

Reaction 6: HDAC4 deacetylates RUNX3
Reaction: 2 H2O + Ac-K94,K171-RUNX3:CBFB:BRD2:CCND1:HDAC4 => 2 CH3COO- + RUNX3:CBFB:CCND1:HDAC4 + BRD2 homodimer
Location: nucleoplasm
Catalysed by: Ac-K94,K171-RUNX3:CBFB:BRD2:CCND1:HDAC4, protein lysine deacetylase activity (active unit: HDAC4) (EC 2.3.1.286)
Where:
  CH3COO- = acetic acid
  RUNX3:CBFB:CCND1:HDAC4 = complex of HDAC4, RUNX3:CBFB, CycD(1-295)
PMID: 24229708

Members (9): Bgb, CycD, HDAC4, Ras85D, dpp, fs(1)h, nej, run, tbrd-1

Pathway: RUNX3 regulates p14-ARF
Reactome R-DME-8951936

Parent pathway: Transcriptional regulation by RUNX3

PMID: 24229708